Organism: Ananas comosus
Source: MapMan bin assignment (PLAZA 5.0)

Genes assigned to this bin (1):
- LOC109725400 (NAD(P)H-quinone oxidoreductase subunit O, chloroplastic)

MapMan bin: Photosynthesis > photophosphorylation > chlororespiration > NADH dehydrogenase-like (NDH) complex > subcomplex A > component NdhO
Identifier: 1.1.8.1.2.8
Parent bin: Photosynthesis > photophosphorylation > chlororespiration > NADH dehydrogenase-like (NDH) complex > subcomplex A
